Lanosterol biosynthesis in Callithrix jacchus

Class: Terpene metabolism. Proteins placed by automatic annotation (unreviewed entries).

Sub-pathway: lanosterol from farnesyl diphosphate
Step 1 of 3: squalene synthase (EC 2.5.1.21). Genes: FDFT1 (U3DTL1)
  2 (2E,6E)-farnesyl diphosphate + NADPH + H(+) = squalene + 2 diphosphate + NADP(+) [RHEA:32295]
  2 (2E,6E)-farnesyl diphosphate + NADH + H(+) = squalene + 2 diphosphate + NAD(+) [RHEA:32299]
  presqualene diphosphate + NADH + H(+) = squalene + diphosphate + NAD(+) [RHEA:22228]
  2 (2E,6E)-farnesyl diphosphate = presqualene diphosphate + diphosphate [RHEA:22672]
  presqualene diphosphate + NADPH + H(+) = squalene + diphosphate + NADP(+) [RHEA:22232]
Step 1 of 3: squalene synthase (EC 2.5.1.21). Genes: FDFT1 (F6TF56)
  2 (2E,6E)-farnesyl diphosphate + NADPH + H(+) = squalene + 2 diphosphate + NADP(+) [RHEA:32295]
  2 (2E,6E)-farnesyl diphosphate + NADH + H(+) = squalene + 2 diphosphate + NAD(+) [RHEA:32299]
  2 (2E,6E)-farnesyl diphosphate = presqualene diphosphate + diphosphate [RHEA:22672]
  presqualene diphosphate + NADPH + H(+) = squalene + diphosphate + NADP(+) [RHEA:22232]
  presqualene diphosphate + NADH + H(+) = squalene + diphosphate + NAD(+) [RHEA:22228]
Step 1 of 3: squalene synthase (EC 2.5.1.21). Genes: FDFT1 (F6TRY2)
  2 (2E,6E)-farnesyl diphosphate + NADH + H(+) = squalene + 2 diphosphate + NAD(+) [RHEA:32299]
  2 (2E,6E)-farnesyl diphosphate + NADPH + H(+) = squalene + 2 diphosphate + NADP(+) [RHEA:32295]
  presqualene diphosphate + NADH + H(+) = squalene + diphosphate + NAD(+) [RHEA:22228]
  2 (2E,6E)-farnesyl diphosphate = presqualene diphosphate + diphosphate [RHEA:22672]
  presqualene diphosphate + NADPH + H(+) = squalene + diphosphate + NADP(+) [RHEA:22232]
Step 1 of 3: squalene synthase (EC 2.5.1.21). Genes: FDFT1 (F7FVC9)
  2 (2E,6E)-farnesyl diphosphate + NADH + H(+) = squalene + 2 diphosphate + NAD(+) [RHEA:32299]
  2 (2E,6E)-farnesyl diphosphate + NADPH + H(+) = squalene + 2 diphosphate + NADP(+) [RHEA:32295]
  presqualene diphosphate + NADPH + H(+) = squalene + diphosphate + NADP(+) [RHEA:22232]
  2 (2E,6E)-farnesyl diphosphate = presqualene diphosphate + diphosphate [RHEA:22672]
  presqualene diphosphate + NADH + H(+) = squalene + diphosphate + NAD(+) [RHEA:22228]
Step 2 of 3: squalene monooxygenase (EC 1.14.14.17). Genes: A6MKX7, SQLE (F7HNP5)
  squalene + reduced [NADPH--hemoprotein reductase] + O2 = (S)-2,3-epoxysqualene + oxidized [NADPH--hemoprotein reductase] + H2O + H(+) [RHEA:25282]

Not placed at a step:
Other members. Genes: FDFT1 (U3CFK6)
